Methylglyoxal Metabolism in Pelagibaca abyssi JLT2014
Subsystem of EMBL GEMs Pelagibaca abyssi JLT2014, a genome-scale metabolic model of Pelagibaca abyssi JLT2014. It holds 4 reactions and 6 genes.
The model file names no subsystems; reactions are grouped by the subsystem or pathway that their identifiers have in BiGG, VMH, KEGG or MetaCyc, so a group may be only a fragment of its pathway.

1. Methylglyoxal synthase, EC 4.2.3.3
   Dihydroxyacetone phosphate -> Methylglyoxal + Phosphate  (cytosol)
   Genes: WP_076697865.1 or WP_083716823.1 (can also be spontaneous)

2. Aldose reductase (methylglyoxal), EC 1.1.1.-
   H+ + Methylglyoxal + NADPH -> Acetol + NADP+  (cytosol)
   Genes: WP_076703415.1

3. Lactoylglutathione lyase, EC 4.4.1.5
   Reduced glutathione + Methylglyoxal -> (R)-S-Lactoylglutathione  (cytosol)
   Genes: WP_076696224.1 or WP_076702466.1

4. Hydroxyacylglutathione hydrolase, EC 3.1.2.6
   H2O + (R)-S-Lactoylglutathione -> Reduced glutathione + H+ + D-Lactate  (cytosol)
   Genes: WP_076705693.1